Chromatin organisation > DNA methylation > RNA-directed DNA methylation (RdDM) pathway > downstream SUVH-DNAJ methylation reader complex
Cucumis sativus, MapMan bin assignment (MapMan store resource 536)

Identifier: 12.5.1.16
Parent bin: Chromatin organisation > DNA methylation > RNA-directed DNA methylation (RdDM) pathway
Child terms with annotated genes: Chromatin organisation > DNA methylation > RNA-directed DNA methylation (RdDM) pathway > downstream SUVH-DNAJ methylation reader complex > methylated DNA binding component SUVH1/3 (1); Chromatin organisation > DNA methylation > RNA-directed DNA methylation (RdDM) pathway > downstream SUVH-DNAJ methylation reader complex > chaperone component DNAJ1/2 (2)

Chromatin organisation > DNA methylation > RNA-directed DNA methylation (RdDM) pathway > downstream SUVH-DNAJ methylation reader complex > methylated DNA binding component SUVH1/3 (1):
- csav3_4g031740

Chromatin organisation > DNA methylation > RNA-directed DNA methylation (RdDM) pathway > downstream SUVH-DNAJ methylation reader complex > chaperone component DNAJ1/2 (2):
- csav3_7g006920
- csav3_3g047970
